# Phytohormone action

Organism: Oryza sativa Japonica Group
Source: MapMan bin assignment (MapMan store resource 541)

Phytohormone action > abscisic acid (44):
LOC107276790, LOC4338104, LOC4341194, LOC4335984, LOC4324201, LOC4339454, LOC4336878, LOC4349027, LOC4347261, LOC4339083, PP2C53, LOC4341193, LOC4334382, LOC4332548, LOC4324039, LOC4341801, LOC_Os07g01770, LOC4329192, LOC4342479, LOC9270250, LOC9272602, LOC107278782, LOC4341308, LOC4347141, LOC9269675,
LOC4342212, LOC4348072, LOC4334381, LOC9270643, LOC4328916, LOC4344148, LOC4341378, LOC4345810, LOC4332396, LOC4342930, LOC4342932, LOC4332690, LOC4332321, LOC4334535, LOC4342424, MHZ4, LOC107276820, LOC4333566, LOC4349472

Phytohormone action > signalling peptides (182):
LOC_Os01g45914, LOC9268161, LOC4350138, LOC4331454, LOC_Os05g45380, LOC4338619, PSK1, LOC_Os02g58000, LOC4351500, LOC4347346, LOC9267522, LOC4349877, LOC_Os08g42800, LOC4337367, LOC_Os06g34180, LOC4324079, LOC107277871, LOC_Os05g07740, LOC_Os04g58940, LOC_Os03g27740, LOC107276630, LOC4340712, LOC_Os05g32770, LOC4329595, LOC4337896,
LOC_Os02g15200, LOC4330776, LOC_Os03g25060, LOC_Os06g34280, LOC4342711, LOC_Os05g11580, LOC_Os07g40240, LOC4352873, LOC9270335, LOC107276638, LOC_Os09g28780, LOC_Os05g11620, LOC107278572, LOC4332540, LOC4350720, LOC4332157, LOC4327115, LOC4347042, LOC4334526, LOC_Os05g01960, LOC9267013, LOC4345424, LOC4327506, LOC4325973, LOC4332399,
LOC_Os05g18860, LOC9271431, LOC_Os03g27690, LOC9268117, LOC4332743, LOC_Os05g18940, LOC4352872, LOC107276688, LOC107275286, LOC4330560, LOC9271498, LOC4345915, LOC_Os05g48740, LOC4337364, LOC_Os05g11600, LOC4346740, LOC4336089, LOC_Os01g55060, LOC4326020, LOC4347055, LOC4349781, LOC4325117, LOC_Os07g09625, LOC4340000, LOC_Os02g56490,
LOC_Os02g05650, LOC112937482, LOC107276928, LOC9271754, LOC4337270, LOC4327069, LOC112938178, LOC4324355, LOC4327481, LOC_Os09g34020, LOC_Os01g48230, LOC4336303, LOC9271809, LOC4338403, LOC4333418, LOC107275259, LOC4326228, LOC_Os04g46850, LOC4341606, LOC_Os07g13440, LOC107278611, LOC4343304, LOC4352199, LOC4352443, LOC4337023,
LOC4327639, LOC107278442, LOC9267730, LOC_Os05g43895, LOC9266658, LOC4338883, LOC4342336, LOC4338399, LOC_Os01g10640, LOC4346654, LOC4326367, LOC4327633, LOC107278660, LOC_Os01g48260, LOC107277691, LOC112937380, LOC4347378, LOC_Os01g32560, LOC4338064, LOC4326764, LOC4325600, LOC4337937, LOC4331706, LOC4329179, LOC4339100,
LOC_Os05g43900, LOC_Os08g41360, LOC4334189, LOC9268005, LOC107278465, LOC107277763, LOC107278581, LOC107275690, LOC4340933, LOC4335004, LOC_Os05g08620, LOC4338398, LOC107278124, LOC_Os01g53010, LOC4345878, LOC4350457, LOC4342139, LOC_Os04g54090, LOC_Os03g47230, LOC_Os05g32790, LOC4339146, LOC_Os06g47390, LOC4326202, LOC4325091, LOC4332446,
LOC4339250, LOC_Os07g13310, LOC_Os03g27680, LOC107278614, LOC_Os05g48730, LOC4328081, LOC_Os11g37190, LOC4342205, LOC4328601, LOC4326019, LOC107278630, LOC4340427, LOC4330272, LOC4330050, LOC4342396, LOC107278016, LOC107276859, LOC_Os01g55080, LOC4324345, LOC9271760, LOC_Os05g11610, LOC_Os06g19990, LOC107276013, LOC_Os07g13380, LOC107275593,
LOC4328573, LOC4341409, LOC_Os12g38370, LOC9271328, LOC4342304, LOC4338290, LOC107275938

Phytohormone action > auxin (103):
LOC107275476 LOC107275580 LOC107275929 LOC107275993 LOC107276179 LOC107276275 LOC107276390 LOC107277804 LOC4323871 LOC4324368 LOC4325177 LOC4325178 LOC4325198 LOC4325515 LOC4325577 LOC4325890 LOC4326541 LOC4326565 LOC4326734 LOC4326775 LOC4326893 LOC4326957 LOC4327043 LOC4327129 LOC4327495
LOC4327533 LOC4327709 LOC4327919 LOC4328265 LOC4328796 LOC4330571 LOC4330795 LOC4331061 LOC4331149 LOC4331709 LOC4331880 LOC4333511 LOC4333512 LOC4333549 LOC4334069 LOC4334431 LOC4334956 LOC4334958 LOC4334994 LOC4335696 LOC4336042 LOC4336150 LOC4337243 LOC4337315 LOC4337827
LOC4337930 LOC4337971 LOC4338160 LOC4339130 LOC4339234 LOC4339365 LOC4339588 LOC4340245 LOC4340580 LOC4340899 LOC4340939 LOC4341432 LOC4341736 LOC4342573 LOC4342978 LOC4343079 LOC4343785 LOC4344471 LOC4344728 LOC4344852 LOC4346065 LOC4346116 LOC4346497 LOC4347506 LOC4347643
LOC4347808 LOC4347809 LOC4349614 LOC4349716 LOC4350099 LOC4350100 LOC4350590 LOC4351330 LOC4351331 LOC4351432 LOC4351695 LOC4352328 LOC4352721 LOC4352722 LOC4352785 LOC9267047 LOC9269185 LOC9269489 LOC9270361 LOC9270681 LOC9272362 LOC9272441 LOC_Os01g25470 LOC_Os06g24850 LOC_Os11g11420
LOC_Os12g33060 PIN1A TPR3

Phytohormone action > brassinosteroid (38):
GSK4, LOC107277011, LOC112937942, LOC4324691, LOC4324809, LOC4325222, LOC4326651, LOC4327076, LOC4327089, LOC4327329, LOC4328830, LOC4331518, LOC4332134, LOC4333399, LOC4334630, LOC4336035, LOC4337452, LOC4337785, LOC4338079, LOC4339765, LOC4340544, LOC4341270, LOC4341450, LOC4343719, LOC4344107,
LOC4344785, LOC4345817, LOC4346640, LOC4347277, LOC4347982, LOC4349455, LOC4349746, LOC4351461, LOC4352808, LOC9266092, LOC9267338, LOC9270011, LOC9272003

Phytohormone action > cytokinin (68):
LOC4335937 LOC4332870 LOC_Os04g46970 LOC107276745 LOC4336683 LOC_Os11g35300 LOC107276418 LOC4334529 LOC4346300 LOC4336439 LOC4338605 LOC4336629 LOC107278247 LOC4336417 LOC4325668 LOC4347769 LOC4340320 LOC4347886 LOC107275925 LOC4327333 LOC4348447 LOC107278650 LOC107275331 LOC107277295 LOC4339472
LOC4351462 LOC4329677 LOC107276271 LOC4331245 LOC107275680 LOC4327684 LOC9269428 LOC107275724 LOC4325022 LOC4341665 LOC9270123 LOC4334848 LOC4337372 LOC4326515 LOC4325747 LOC4339790 LOC107275387 LOC4331008 LOC4330059 LOC4352167 LOC107275425 LOC4348914 LOC107275990 LOC107275650 LOC4349747
LOC4339535 LOC4345764 LOC107275347 LOC4348932 LOC4333916 LOC4326166 LOC4336630 LOC4332111 LOC4327887 LOC4338006 LOC4344176 LOC4324445 LOC107276332 LOC4328516 LOC9271913 LOC4333807 LOC4331344 LOC4336681

Phytohormone action > ethylene (42):
LOC4324902, LOC4332527, LOC4333832, LOC4337850, LOC_Os11g14190, LOC4339461, LOC4344331, LOC4342548, LOC4329527, LOC4332697, LOC107276425, LOC4327307, LOC9270313, LOC4339920, LOC4333824, LOC4336750, LOC4335058, LOC_Os05g34530, LOC4347225, LOC4337818, LOC_Os08g02180, LOC4341476, LOC107275928, LOC4348950, ACS1,
LOC107278688, LOC_Os07g06300, LOC4342865, LOC4350798, LOC4335949, LOC4325934, LOC_Os12g10750, LOC4324194, LOC4349970, LOC4334443, LOC4347224, LOC_Os01g72590, LOC4331174, LOC4342431, LOC4330873, LOC4328647, LOC107276358

Phytohormone action > gibberellin (44):
LOC107276179, LOC107276275, LOC107276343, LOC107276390, LOC112936021, LOC4323864, LOC4325003, LOC4325145, LOC4325537, LOC4325922, LOC4329013, LOC4329724, LOC4329728, LOC4329729, LOC4331940, LOC4332734, LOC4333860, LOC4334841, LOC4335090, LOC4335094, LOC4336959, LOC4336960, LOC4337968, LOC4338764, LOC4339131,
LOC4339310, LOC4339600, LOC4339687, LOC4339885, LOC4340701, LOC4340899, LOC4341340, LOC4341343, LOC4341347, LOC4344303, LOC4346321, LOC4347916, LOC4350502, LOC4351346, LOC4352248, LOC9266189, LOC9269090, LOC_Os05g11810, LOC_Os07g07420

Phytohormone action > jasmonic acid (37):
LOC107276687, LOC4324650, LOC4324818, LOC4327401, LOC4327460, LOC4328603, LOC4328742, LOC4328743, LOC4331515, LOC4331824, LOC4332121, LOC4332349, LOC4332449, LOC4332499, LOC4333065, LOC4334233, LOC4336637, LOC4337643, LOC4337645, LOC4337689, LOC4338937, LOC4338955, LOC4339756, LOC4339846, LOC4343899,
LOC4345762, LOC4345993, LOC4345994, LOC4349792, LOC4350521, LOC4351514, LOC4352145, LOC4352505, LOC9266684, LOC9267432, LOC9271540, LOC_Os03g32314

Phytohormone action > salicylic acid (6):
- LOC4325503 (BTB/POZ domain and ankyrin repeat-containing protein NPR2-like)
- LOC4327315 (BTB/POZ domain and ankyrin repeat-containing protein NPR1-like)
- LOC4328128 (protein DETOXIFICATION 46, chloroplastic)
- LOC4333666 (BTB/POZ domain and ankyrin repeat-containing protein NPR3-like)
- LOC4336765 (protein DMR6-LIKE OXYGENASE 1)
- LOC_Os09g19734

Phytohormone action > strigolactone (19):
- LOC4326177 (carotenoid cleavage dioxygenase 8 homolog B, chloroplastic)
- LOC4326792 (protein LATERAL BRANCHING OXIDOREDUCTASE 1)
- LOC4326929 (cytochrome P450 711A1)
- LOC4327933 (carotenoid cleavage dioxygenase 8 homolog A, chloroplastic-like)
- LOC4328761 (cytochrome P450 711A1)
- LOC4330965 (protein SMAX1-like)
- LOC4331983 (strigolactone esterase D14-like)
- LOC4335810 (protein SMAX1-LIKE 3)
- LOC4336591 (carotenoid cleavage dioxygenase 7, chloroplastic-like)
- LOC4341325 (cytochrome P450 711A1)
- LOC4342039 (F-box/kelch-repeat protein SKIP25)
- LOC4345082 (protein SMAX1-like)
- LOC4349543 (Protein DWARF 53)
- LOC4349825 (protein SMAX1-LIKE 3)
- LOC4351252 (protein DWARF 53-LIKE-like)
- LOC9269716 (protein SMAX1-LIKE 3)
- LOC9270601 (protein SMAX1-LIKE 5)
- LOC9272469 (F-box/LRR-repeat MAX2 homolog)
- LOC_Os01g50580

Identifier: 11
Child terms with annotated genes: Phytohormone action > abscisic acid (44); Phytohormone action > signalling peptides (182); Phytohormone action > auxin (103); Phytohormone action > brassinosteroid (38); Phytohormone action > cytokinin (68); Phytohormone action > ethylene (42); Phytohormone action > gibberellin (44); Phytohormone action > jasmonic acid (37); Phytohormone action > salicylic acid (6); Phytohormone action > strigolactone (19)
